AGORA2 Sinobacterium caligoides DSM 100316: Beta-alanine metabolism
Organism: Sinobacterium caligoides DSM 100316
4 reactions and 10 genes.

1. Aminobutyraldehyde Dehydrogenase (ABUTD), EC 1.2.1.-, 1.2.1.19, 1.2.1.3
   4-Aminobutanal + Water + Nicotinamide adenine dinucleotide => 4-Aminobutanoate + 2 proton + Nicotinamide adenine dinucleotide - reduced  (cytosol)
   Genes: Sinobacterium_caligoides_DSM_100316__.RAST.CDS.3429 or Sinobacterium_caligoides_DSM_100316__.RAST.CDS.203 or Sinobacterium_caligoides_DSM_100316__.RAST.CDS.1705 or Sinobacterium_caligoides_DSM_100316__.RAST.CDS.1653 or Sinobacterium_caligoides_DSM_100316__.RAST.CDS.669 or Sinobacterium_caligoides_DSM_100316__.RAST.CDS.1693

2. 4-Aminobutyraldehyde:nad[c]+ oxidoreductase (ABUTR), EC 1.2.1.3
   4-Aminobutanal + Water + Nicotinamide adenine dinucleotide phosphate <=> 4-Aminobutanoate + 2 proton + Nicotinamide adenine dinucleotide phosphate - reduced  (cytosol)
   Genes: Sinobacterium_caligoides_DSM_100316__.RAST.CDS.3429 or Sinobacterium_caligoides_DSM_100316__.RAST.CDS.1705 or Sinobacterium_caligoides_DSM_100316__.RAST.CDS.203 or Sinobacterium_caligoides_DSM_100316__.RAST.CDS.1653 or Sinobacterium_caligoides_DSM_100316__.RAST.CDS.669 or Sinobacterium_caligoides_DSM_100316__.RAST.CDS.1693

3. Beta-Aminopropion Aldehyde:NAD+ Oxidoreductase (BAMPPALDOX)
   beta-Aminopropion aldehyde + Water + Nicotinamide adenine dinucleotide => beta-alanine + 2 proton + Nicotinamide adenine dinucleotide - reduced  (cytosol)
   Genes: Sinobacterium_caligoides_DSM_100316__.RAST.CDS.203 or Sinobacterium_caligoides_DSM_100316__.RAST.CDS.1705 or Sinobacterium_caligoides_DSM_100316__.RAST.CDS.3429 or Sinobacterium_caligoides_DSM_100316__.RAST.CDS.1693 or Sinobacterium_caligoides_DSM_100316__.RAST.CDS.669 or Sinobacterium_caligoides_DSM_100316__.RAST.CDS.1653

4. B-alanine-pyruvate aminotransferase (APATr), EC 2.6.1.18
   beta-alanine + Pyruvate <=> L-alanine + 3-oxopropanoate  (cytosol)
   Genes: Sinobacterium_caligoides_DSM_100316__.RAST.CDS.1940 or Sinobacterium_caligoides_DSM_100316__.RAST.CDS.2835 or Sinobacterium_caligoides_DSM_100316__.RAST.CDS.2840 or Sinobacterium_caligoides_DSM_100316__.RAST.CDS.2195

Genes: Sinobacterium_caligoides_DSM_100316__.RAST.CDS.3429, Sinobacterium_caligoides_DSM_100316__.RAST.CDS.203, Sinobacterium_caligoides_DSM_100316__.RAST.CDS.1705, Sinobacterium_caligoides_DSM_100316__.RAST.CDS.1653, Sinobacterium_caligoides_DSM_100316__.RAST.CDS.669, Sinobacterium_caligoides_DSM_100316__.RAST.CDS.1693, Sinobacterium_caligoides_DSM_100316__.RAST.CDS.1940, Sinobacterium_caligoides_DSM_100316__.RAST.CDS.2835, Sinobacterium_caligoides_DSM_100316__.RAST.CDS.2840, Sinobacterium_caligoides_DSM_100316__.RAST.CDS.2195